Nucleotide metabolism > deoxynucleotides > biosynthesis > ribonucleoside-diphosphate reductase heterodimer
Allium sativum, MapMan bin assignment (PLAZA 5.0)

Identifier: 6.3.1.1
Parent bin: Nucleotide metabolism > deoxynucleotides > biosynthesis
Child terms with annotated genes: Nucleotide metabolism > deoxynucleotides > biosynthesis > ribonucleoside-diphosphate reductase heterodimer > large subunit (1); Nucleotide metabolism > deoxynucleotides > biosynthesis > ribonucleoside-diphosphate reductase heterodimer > small subunit (2)

Nucleotide metabolism > deoxynucleotides > biosynthesis > ribonucleoside-diphosphate reductase heterodimer > large subunit (1):
- Asa0G04279

Nucleotide metabolism > deoxynucleotides > biosynthesis > ribonucleoside-diphosphate reductase heterodimer > small subunit (2):
- Asa7G01317
- Asa6G07064
